EMBL GEMs Altererythrobacter dongtanensis KCTC 22672: Alternate Carbon Metabolism
Organism: Altererythrobacter dongtanensis KCTC 22672
70 reactions and 51 genes.
The model file names no subsystems; reactions are grouped by the subsystem or pathway that their identifiers have in BiGG, VMH, KEGG or MetaCyc, so a group may be only a fragment of its pathway.

reaction | equation | compartment | EC | gene rule | PMID
5DGLCNR: 5-dehydro-D-gluconate reductase | 5-Dehydro-D-gluconate + H+ + NADPH <-> D-Gluconate + NADP+ | cytosol | 1.1.1.69 | WP_067680563.1 or WP_067680976.1 | -
ACCOAL: Acetate-CoA ligase (ADP-forming) | ATP + CoA + Propionate (n-C3:0) -> ADP + Phosphate + Propanoyl-CoA | cytosol | 6.2.1.13 | WP_067680604.1 | -
MCITS: 2-methylcitrate synthase | H2O + Oxaloacetate + Propanoyl-CoA -> 2-Methylcitrate + CoA + H+ | cytosol | 2.3.3.5 | - | -
MCITD: 2-methylcitrate dehydratase | 2-Methylcitrate -> Cis-2-Methylaconitate + H2O | cytosol | 4.2.1.79 | - | -
MICITDr: 2-methylisocitrate dehydratase | Cis-2-Methylaconitate + H2O <-> Methylisocitrate | cytosol | 4.2.1.99 | WP_067677282.1 | -
MCITL2: Methylisocitrate lyase | Methylisocitrate <-> Pyruvate + Succinate | cytosol | 4.1.3.30 | - | -
DDPGALA: 2-dehydro-3-deoxy-6-phosphogalactonate aldolase | 2-Dehydro-3-deoxy-D-galactonate 6-phosphate <-> Glyceraldehyde 3-phosphate + Pyruvate | cytosol | 4.1.2.55 | WP_074428268.1 | -
POR3b: Pyruvate synthase | 2-Oxobutanoate + CoA + Ferredoxin (oxidized form 4:2) <-> CO2 + H+ + Propanoyl-CoA + Ferredoxin (reduced form 4:2) | cytosol | - | - | -
VOR1b: 4-methyl-2-oxopentaoate dehydrogenase (ferredoxin) | 4-Methyl-2-oxopentanoate + CoA + Ferredoxin (oxidized form 4:2) <-> CO2 + H+ + Isovaleryl-CoA + Ferredoxin (reduced form 4:2) | cytosol | - | - | -
VOR3b: 3-methyl-2-oxopentanoate dehydrogenase (ferredoxin) | (S)-3-Methyl-2-oxopentanoate + CoA + Ferredoxin (oxidized form 4:2) <-> CO2 + H+ + 2-Methylbutanoyl-CoA + Ferredoxin (reduced form 4:2) | cytosol | - | - | -
ACM6PH: N-acetylmuramate 6-phosphate hydrolase | N-acetylmuramate 6-phosphate + H2O -> N-Acetyl-D-glucosamine 6-phosphate + D-Lactate | cytosol | 4.2.1.126 | - | -
ALCD1: Alcohol dehydrogenase (methanol) | Methanol + NAD+ <-> Formaldehyde + H+ + NADH | cytosol | 1.1.1.244 | WP_067677260.1 | -
ALCD19: Alcohol dehydrogenase (glycerol) | D-Glyceraldehyde + H+ + NADH <-> Glycerol + NAD+ | cytosol | 1.1.1.72 | WP_067675004.1 | -
GLYK: Glycerol kinase | ATP + Glycerol -> ADP + Glycerol 3-phosphate + H+ | cytosol | 2.7.1.30 | WP_067682070.1 | -
G3PD2: Glycerol-3-phosphate dehydrogenase (NADP) | Glycerol 3-phosphate + NADP+ <-> Dihydroxyacetone phosphate + H+ + NADPH | cytosol | 1.1.1.94 | WP_074428352.1 | -
ALDD19xr: Aldehyde dehydrogenase (phenylacetaldehyde, NAD) | H2O + NAD+ + Phenylacetaldehyde <-> 2 H+ + NADH + Phenylacetic acid | cytosol | 1.2.1.5 | WP_067676579.1 | -
PACCOAL: Phenylacetate-CoA ligase | ATP + CoA + Phenylacetic acid -> AMP + Phenylacetyl-CoA + Diphosphate | cytosol | 6.2.1.30 | WP_067680880.1 | -
PACCOAE: Ring 1,2-phenylacetyl-CoA epoxidase (NADPH) | H+ + NADPH + O2 + Phenylacetyl-CoA -> H2O + NADP+ + Ring 1,2-epoxyphenylacetyl-CoA | cytosol | - | - | -
REPHACCOAI: Ring 1,2-epoxyphenylacetyl-CoA isomerase (oxepin-CoA forming) | Ring 1,2-epoxyphenylacetyl-CoA <-> 2-oxepin-2(3H)-ylideneacetyl-CoA | cytosol | - | WP_067679025.1 | -
OXCOAHDH: Oxepin-CoA hydrolase/ 3-oxo-5,6-dehydrosuberyl-CoA semialdehyde dehydrogenase (NADP+) | 2-oxepin-2(3H)-ylideneacetyl-CoA + 2 H2O + NADP+ -> 3-oxo-5,6-dehydrosuberyl-CoA + 2 H+ + NADPH | cytosol | - | WP_067680164.1 | -
OXDHCOAT: 3-oxo-5,6-dehydrosuberyl-CoA thiolase | 3-oxo-5,6-dehydrosuberyl-CoA + CoA -> 2,3-dehydroadipyl-CoA + Acetyl-CoA | cytosol | 2.3.1.223 | WP_067679025.1 and WP_067681457.1 | -
DHACOAH: 2,3-dehydroadipyl-CoA hydratase | 2,3-dehydroadipyl-CoA + H2O <-> (3S)-3-Hydroxyadipyl-CoA | cytosol | 4.2.1.17 | WP_067680597.1 or WP_067682045.1 | -
HADPCOADH3: 3-hydroxyadipyl-CoA dehydrogenase (NAD+) | (3S)-3-Hydroxyadipyl-CoA + NAD+ <-> H+ + NADH + 3-Oxoadipyl-CoA | cytosol | 1.1.1.35 | - | -
ALDD2x: Aldehyde dehydrogenase (acetaldehyde, NAD) | Acetaldehyde + H2O + NAD+ -> Acetate + 2 H+ + NADH | cytosol | 1.2.1.5 | WP_067674859.1 or WP_067676579.1 | -
ALDD4: Aldehyde dehydrogenase (butanal, NAD) | Butanal + H2O + NAD+ -> Butyrate (n-C4:0) + 2 H+ + NADH | cytosol | - | WP_067676579.1 | -
ARABDI: L-fucose isomerase | D Arabinose <-> D-Ribulose | cytosol | 5.3.1.3 | WP_067681803.1 | -
ARAI: L-arabinose isomerase | L-Arabinose <-> L-Ribulose | cytosol | 5.3.1.4 | - | -
RBK_L1: L-ribulokinase (L-ribulose) | ATP + L-Ribulose -> ADP + H+ + L-Ribulose 5-phosphate | cytosol | 2.7.1.16 | - | -
RBP4E: L-ribulose-phosphate 4-epimerase | L-Ribulose 5-phosphate <-> D-Xylulose 5-phosphate | cytosol | 5.1.3.4 | WP_067676925.1 | -
ARGDr: Arginine deiminase | L-Arginine + H2O -> L-Citrulline + Ammonium | cytosol | 3.5.3.6 | WP_067681108.1 | -
CDGUNPD: 3,5-cyclic-nucleotide phosphodiesterase | H2O + Cyclic diguanosine monophosphate -> H+ + 5-Phosphoguanylyl(3->5)guanosine | cytosol | - | WP_067675125.1 or WP_067678973.1 or WP_067679707.1 or WP_067682751.1 or WP_084001789.1 | -
DDGLK: 2-dehydro-3-deoxygluconokinase | 2-Dehydro-3-deoxy-D-gluconate + ATP -> 2-Dehydro-3-deoxy-D-gluconate 6-phosphate + ADP + H+ | cytosol | 2.7.1.45 | WP_067678563.1 | -
FORCT: Formyl-CoA Transferase | Formyl-CoA + Oxalate <-> Formate + Oxalyl-CoA | cytosol | 2.8.3.16 | WP_067680890.1 or WP_084001922.1 | -
FRUK: Fructose-1-phosphate kinase | ATP + D-Fructose 1-phosphate -> ADP + D-Fructose 1,6-bisphosphate + H+ | cytosol | 2.7.1.56 | - | -
GALCTND: Galactonate dehydratase | D-Galactonate -> 2-Dehydro-3-deoxy-D-galactonate + H2O | cytosol | 4.2.1.6 | WP_074428268.1 | -
DDGALK: 2-dehydro-3-deoxygalactonokinase | 2-Dehydro-3-deoxy-D-galactonate + ATP -> 2-Dehydro-3-deoxy-D-galactonate 6-phosphate + ADP + H+ | cytosol | 2.7.1.58 | WP_067676516.1 | -
GALS3: A-galactosidase (melibiose) | H2O + Melibiose -> D-Galactose + D-Glucose | cytosol | 3.2.1.22 | WP_067674752.1 or WP_067677219.1 | -
GALKr: Galactokinase | ATP + D-Galactose <-> ADP + Alpha-D-Galactose 1-phosphate + H+ | cytosol | 2.7.1.6 | - | -
UGLT: UDPglucose--hexose-1-phosphate uridylyltransferase | Alpha-D-Galactose 1-phosphate + UDPglucose <-> D-Glucose 1-phosphate + UDPgalactose | cytosol | 2.7.7.12 | - | -
PGMT: Phosphoglucomutase | D-Glucose 1-phosphate <-> D-Glucose 6-phosphate | cytosol | 5.4.2.5 | WP_067681942.1 | -
UDPG4E: UDPglucose 4-epimerase | UDPglucose <-> UDPgalactose | cytosol | 5.1.3.2 | WP_067674614.1 or WP_067675591.1 or WP_067675623.1 or WP_084001515.1 | -
HPYRI: Hydroxypyruvate isomerase | Hydroxypyruvate <-> 2-Hydroxy-3-oxopropanoate | cytosol | 5.3.1.22 | WP_067676653.1 | -
HPYRRx: Hydroxypyruvate reductase (NADH) | H+ + Hydroxypyruvate + NADH -> (R)-Glycerate + NAD+ | cytosol | 1.1.1.81 | WP_067678121.1 or WP_067679979.1 | -
LACZ: B-galactosidase | H2O + Lactose -> D-Galactose + D-Glucose | cytosol | 3.2.1.23 | WP_067681633.1 or WP_084001460.1 or WP_084001700.1 | -
LACZpp: B-galactosidase | H2O + Lactose -> D-Galactose + D-Glucose | periplasm | 3.2.1.23 | WP_067681633.1 | -
LCADi: Lactaldehyde dehydrogenase | H2O + L-Lactaldehyde + NAD+ -> 2 H+ + L-Lactate + NADH | cytosol | 1.2.1.22 | WP_067675004.1 or WP_067676579.1 | -
LCARS: Lacaldehyde reductase (S-propane-1,2-diol forming) | H+ + L-Lactaldehyde + NADH <-> (S)-Propane-1,2-diol + NAD+ | cytosol | 1.1.1.77 | - | -
MALDDH: Malate decarboxylating oxidoreductase (decarboxylating) | D-Malate + NAD+ -> CO2 + NADH + Pyruvate | cytosol | 1.1.1.83 | WP_067676605.1 | -
MMM: Methylmalonyl-CoA mutase | Succinyl-CoA -> (S)-Methylmalonyl-CoA | cytosol | - | WP_067679030.1 | -
MMCD: Methylmalonyl-CoA decarboxylase | H+ + (S)-Methylmalonyl-CoA -> CO2 + Propanoyl-CoA | cytosol | 4.1.1.9 | - | -
MME: Methylmalonyl-CoA epimerase | (R)-Methylmalonyl-CoA <-> (S)-Methylmalonyl-CoA | cytosol | 5.1.99.1 | WP_067676850.1 or WP_067679022.1 | -
MMM2: Methylmalonyl-CoA mutase | Succinyl-CoA -> (R)-Methylmalonyl-CoA | cytosol | 5.4.99.2 | WP_067679030.1 | -
PMANM: Phosphomannomutase | D-Mannose 1-phosphate <-> D-Mannose 6-phosphate | cytosol | 5.4.2.8 | WP_067681942.1 | -
MAN6PI: Mannose-6-phosphate isomerase | D-Mannose 6-phosphate <-> D-Fructose 6-phosphate | cytosol | 5.3.1.8 | WP_067674708.1 | -
PPM: Phosphopentomutase | Alpha-D-Ribose 1-phosphate <-> Alpha-D-Ribose 5-phosphate | cytosol | 5.4.2, 5.4.2.2, 5.4.2.7 | WP_067680625.1 or WP_067681942.1 | -
RBK: Ribokinase | ATP + D-Ribose -> ADP + H+ + Alpha-D-Ribose 5-phosphate | cytosol | 2.7.1.15 | - | -
SUCR: Sucrose hydrolyzing enzyme | H2O + Sucrose -> D-Fructose + D-Glucose | cytosol | 3.2.1.48 | - | -
HEX7: Hexokinase (D-fructose:ATP) | ATP + D-Fructose -> ADP + D-Fructose 6-phosphate + H+ | cytosol | 2.7.1.4 | WP_084001872.1 | -
TAUDO: Taurine dioxygenase | 2-Oxoglutarate + O2 + Taurine -> Aminoacetaldehyde + CO2 + H+ + Sulfite + Succinate | cytosol | 1.14.11.17 | WP_084001778.1 | -
XYLI1: Xylose isomerase | D-Xylose <-> D-Xylulose | cytosol | 5.3.1.5 | - | -
XYLK: Xylulokinase | ATP + D-Xylulose -> ADP + H+ + D-Xylulose 5-phosphate | cytosol | 2.7.1.17 | - | -
AMALT1: Amylomaltase (maltotriose) | Maltose + Maltotriose -> D-Glucose + Maltotetraose | cytosol | 2.4.1.25 | WP_067682616.1 | -
AMALT2: Amylomaltase (maltotetraose) | Maltose + Maltotetraose -> D-Glucose + Maltopentaose | cytosol | 2.4.1.25 | WP_067682616.1 | -
AMALT3: Amylomaltase (maltopentaose) | Maltose + Maltopentaose -> D-Glucose + Maltohexaose | cytosol | 2.4.1.25 | WP_067682616.1 | -
AMALT4: Amylomaltase (maltohexaose) | Maltose + Maltohexaose -> D-Glucose + Maltoheptaose | cytosol | 2.4.1.25 | WP_067682616.1 | -
MLTG5: Maltodextrin glucosidase (maltoheptaose) | H2O + Maltoheptaose -> D-Glucose + Maltohexaose | cytosol | 3.2.1.20 | WP_067674752.1 | -
MLTG4: Maltodextrin glucosidase (maltohexaose) | H2O + Maltohexaose -> D-Glucose + Maltopentaose | cytosol | 3.2.1.20 | WP_067674752.1 | -
MLTG3: Maltodextrin glucosidase (maltopentaose) | H2O + Maltopentaose -> D-Glucose + Maltotetraose | cytosol | 3.2.1.74 | WP_067674752.1 | -
MLTG2: Maltodextrin glucosidase (maltotetraose) | H2O + Maltotetraose -> D-Glucose + Maltotriose | cytosol | - | WP_067674752.1 | -
MLTG1: Maltodextrin glucosidase (maltotriose) | H2O + Maltotriose -> D-Glucose + Maltose | cytosol | 3.2.1.20 | WP_067674752.1 | -

Genes: WP_067680563.1, WP_067680976.1, WP_067680604.1, WP_067677260.1, WP_067675004.1, WP_067676579.1, WP_067674859.1, WP_067682616.1, WP_067681803.1, WP_067681108.1, WP_067675125.1, WP_067678973.1, WP_067679707.1, WP_067682751.1, WP_084001789.1, WP_067676516.1, WP_067678563.1, WP_074428268.1, WP_067680597.1, WP_067682045.1, WP_067680890.1, WP_084001922.1, WP_074428352.1, WP_067674752.1, WP_067677219.1, WP_067682070.1, WP_084001872.1, WP_067676653.1, WP_067678121.1, WP_067679979.1, WP_067681633.1, WP_084001460.1, WP_084001700.1, WP_067676605.1, WP_067674708.1, WP_067677282.1, WP_067676850.1, WP_067679022.1, WP_067679030.1, WP_067680164.1, WP_067679025.1, WP_067681457.1, WP_067680880.1, WP_067681942.1, WP_067680625.1, WP_067676925.1, WP_084001778.1, WP_067674614.1, WP_067675591.1, WP_067675623.1, WP_084001515.1